Organism: Amnibacterium setariae. Proteins placed by automatic annotation (unreviewed entries).

Sub-pathway: isopentenyl diphosphate from 1-deoxy-D-xylulose 5-phosphate
Step 1 of 6: 1-deoxy-D-xylulose-5-phosphate reductoisomerase (EC 1.1.1.267). Genes: dxr (D1781_07145, A0A3A1U2H3)
  2-C-methyl-D-erythritol 4-phosphate + NADP(+) = 1-deoxy-D-xylulose 5-phosphate + NADPH + H(+) [RHEA:13717]
Step 3 of 6: 4-(cytidine 5'-diphospho)-2-C-methyl-D-erythritol kinase (EC 2.7.1.148). Genes: ispE (D1781_05105, A0A3A1U333)
  4-CDP-2-C-methyl-D-erythritol + ATP = 4-CDP-2-C-methyl-D-erythritol 2-phosphate + ADP + H(+) [RHEA:18437]
Step 5 of 6: (E)-4-hydroxy-3-methylbut-2-enyl-diphosphate synthase (flavodoxin) (EC 1.17.7.3). Genes: ispG (D1781_07155, A0A3A1U3I5)
  (2E)-4-hydroxy-3-methylbut-2-enyl diphosphate + oxidized [flavodoxin] + H2O + 2 H(+) = 2-C-methyl-D-erythritol 2,4-cyclic diphosphate + reduced [flavodoxin] [RHEA:43604]
Step 6 of 6: 4-hydroxy-3-methylbut-2-enyl diphosphate reductase (EC 1.17.7.4). Genes: ispH (D1781_05850, A0A3A1U785)
  isopentenyl diphosphate + 2 oxidized [2Fe-2S]-[ferredoxin] + H2O = (2E)-4-hydroxy-3-methylbut-2-enyl diphosphate + 2 reduced [2Fe-2S]-[ferredoxin] + 2 H(+) [RHEA:24488]
  dimethylallyl diphosphate + 2 oxidized [2Fe-2S]-[ferredoxin] + H2O = (2E)-4-hydroxy-3-methylbut-2-enyl diphosphate + 2 reduced [2Fe-2S]-[ferredoxin] + 2 H(+) [RHEA:24825]

Pathway: isopentenyl diphosphate biosynthesis via DXP pathway (isoprenoid biosynthesis) in Amnibacterium setariae.
